citrulline degradation

Organism: Streptococcus pneumoniae Taiwan19F-14
Source: SPNE487213Cyc 17.0 (computationally predicted pathway/genome database)

Steps:
1. H+ + L-citrulline + phosphate <=> L-ornithine + carbamoyl-phosphate (EC 2.1.3.3; ORNCARBAMTRANSFER-RXN)
   enzyme: ornithine carbamoyltransferase, encoded by argF (SPT_2161); located in cytoplasm
2. H+ + carbamoyl-phosphate + ADP => ammonia + CO2 + ATP (EC 2.7.2.2; CARBAMATE-KINASE-RXN)
   enzyme: carbamate kinase, encoded by arcC (SPT_2162); located in cytoplasm

Genes (2): argF, arcC

Identifier: CITRULLINE-DEG-PWY
Pathway class: Miscellaneous Amino Acids Degradation
Part of: arginine degradation V (arginine deiminase pathway)
Linked pathways: L-citrulline -> arginine degradation V (arginine deiminase pathway)
Evidence: computational
